IMP biosynthesis via de novo pathway in Bifidobacterium magnum

Class: Purine metabolism. Proteins placed by automatic annotation (unreviewed entries).

Sub-pathway: 5-amino-1-(5-phospho-D-ribosyl)imidazole from N(2)-formyl-N(1)-(5-phospho-D-ribosyl)glycinamide
Step 2 of 2: phosphoribosylformylglycinamidine cyclo-ligase (EC 6.3.3.1). Genes: purM (BMAGN_1038, A0A087BE20)
  2-formamido-N(1)-(5-O-phospho-beta-D-ribosyl)acetamidine + ATP = 5-amino-1-(5-phospho-beta-D-ribosyl)imidazole + ADP + phosphate + H(+) [RHEA:23032]

Sub-pathway: 5-amino-1-(5-phospho-D-ribosyl)imidazole-4-carboxylate from 5-amino-1-(5-phospho-D-ribosyl)imidazole (N5-CAIR route)
Step 1 of 2: 5-(carboxyamino)imidazole ribonucleotide synthase (EC 6.3.4.18). Genes: purK (BMAGN_1032, A0A087BE14)
  5-amino-1-(5-phospho-beta-D-ribosyl)imidazole + hydrogencarbonate + ATP = 5-carboxyamino-1-(5-phospho-D-ribosyl)imidazole + ADP + phosphate + 2 H(+) [RHEA:19317]
Step 2 of 2: 5-(carboxyamino)imidazole ribonucleotide mutase (EC 5.4.99.18). Genes: purE (BMAGN_1031, A0A087BE13)
  5-carboxyamino-1-(5-phospho-D-ribosyl)imidazole + H(+) = 5-amino-1-(5-phospho-D-ribosyl)imidazole-4-carboxylate [RHEA:13193]

Sub-pathway: 5-amino-1-(5-phospho-D-ribosyl)imidazole-4-carboxamide from 5-amino-1-(5-phospho-D-ribosyl)imidazole-4-carboxylate
Step 1 of 2: phosphoribosylaminoimidazolesuccinocarboxamide synthase (EC 6.3.2.6). Genes: purC (BMAGN_1053, A0A087BE34)
  5-amino-1-(5-phospho-D-ribosyl)imidazole-4-carboxylate + L-aspartate + ATP = (2S)-2-[5-amino-1-(5-phospho-beta-D-ribosyl)imidazole-4-carboxamido]succinate + ADP + phosphate + 2 H(+) [RHEA:22628]

Sub-pathway: IMP from 5-formamido-1-(5-phospho-D-ribosyl)imidazole-4-carboxamide
Step 1 of 1: IMP cyclohydrolase (EC 3.5.4.10); phosphoribosylaminoimidazolecarboxamide formyltransferase (EC 2.1.2.3). Genes: purH (BMAGN_0881, A0A087BA40)
  IMP + H2O = 5-formamido-1-(5-phospho-D-ribosyl)imidazole-4-carboxamide [RHEA:18445]
  (6R)-10-formyltetrahydrofolate + 5-amino-1-(5-phospho-beta-D-ribosyl)imidazole-4-carboxamide = 5-formamido-1-(5-phospho-D-ribosyl)imidazole-4-carboxamide + (6S)-5,6,7,8-tetrahydrofolate [RHEA:22192]

Sub-pathway: N(1)-(5-phospho-D-ribosyl)glycinamide from 5-phospho-alpha-D-ribose 1-diphosphate
Step 1 of 2: amidophosphoribosyltransferase (EC 2.4.2.14). Genes: purF (BMAGN_1039, A0A087BE21)
  5-phospho-beta-D-ribosylamine + L-glutamate + diphosphate = 5-phospho-alpha-D-ribose 1-diphosphate + L-glutamine + H2O [RHEA:14905]
Step 2 of 2: phosphoribosylamine--glycine ligase (EC 6.3.4.13). Genes: purD (BMAGN_1037, A0A087BE19)
  5-phospho-beta-D-ribosylamine + glycine + ATP = N(1)-(5-phospho-beta-D-ribosyl)glycinamide + ADP + phosphate + H(+) [RHEA:17453]
